Galactose metabolism in Lutibacter maritimus DSM 24450
Subsystem of EMBL GEMs Lutibacter maritimus DSM 24450, a genome-scale metabolic model of Lutibacter maritimus DSM 24450. It holds 3 reactions and 2 genes.
The model file names no subsystems; reactions are grouped by the subsystem or pathway that their identifiers have in BiGG, VMH, KEGG or MetaCyc, so a group may be only a fragment of its pathway.

1. Galactose 1 phosphate uridylyltransferase (GALT), EC 2.7.7.64
   Alpha-D-Galactose 1-phosphate + H+ + UTP <-> Diphosphate + UDPgalactose  (cytosol)
   Genes: WP_090225383.1

2. Beta-glucuronidase (tryptophanyl) (GLCAASE3)
   H2O + Tryptophanyl-beta-D-glucuronide -> D-Glucuronate + H+ + L-Tryptophan  (cytosol)
   Genes: WP_090224629.1

3. Glucuronosyltransferase (tryptophanyl) (GLCURT)
   L-Tryptophan + UDP-D-glucuronate <-> UDP + Tryptophanyl-beta-D-glucuronide  (cytosol)

Genes: WP_090225383.1, WP_090224629.1